One subsystem of Gut microbiome atlas model msp_0423, a genome-scale metabolic model of unclassified Oscillibacter (metagenomic species pangenome msp_0423): 5 reactions.
The model file names no subsystems; reactions are grouped by the subsystem or pathway that their identifiers have in BiGG, VMH, KEGG or MetaCyc, so a group may be only a fragment of its pathway.

1. myo-Inositol 1-phosphate phosphahydrolase, EC 3.1.3.25
   H2O + Inositol 1-phosphate -> Phosphate + H+ + L-Inositol  (cytosol)

2. myo-Inositol 4-phosphate phosphahydrolase, EC 3.1.3.25
   H2O + Inositol 4-phosphate -> Phosphate + H+ + L-Inositol  (cytosol)

3. 2,4,6/3,5-Pentahydroxycyclohexanone hydro-lyase, EC 4.2.1.44
   2-Inosose -> H2O + DKDI  (cytosol)

4. rxn12147, EC 3.7.1.-, 3.7.1.22
   H2O + DKDI -> H+ + 5-Deoxy glucuronic acid  (cytosol)

5. rxn12146, EC 5.3.1.-
   5-Deoxy glucuronic acid <-> DKH  (cytosol)

Subsystem: Inositol phosphate metabolism